Glycerophospholipid metabolism - Bilophila wadsworthia
KEGG pathway bws00564
Organism: Bilophila wadsworthia (Prokaryotes > Bacteria > Thermodesulfobacteriota > Bilophila)
Derived from the reference map by orthology, which does not show that the pathway is active here.
Only part of this genome's gene assignments is listed here.
Class: Metabolism > Lipid metabolism

Reactions:
- sn-Glycerol 3-phosphate => 1-Acyl-sn-glycerol 3-phosphate. Acyl phosphate + sn-Glycerol 3-phosphate <=> 1-Acyl-sn-glycerol 3-phosphate + Orthophosphate (R12241, EC 2.3.1.275). Catalysed by acyl phosphate:glycerol-3-phosphate acyltransferase: WCP94_002368.
- Ethanolamine <=> Acetaldehyde. Ethanolamine <=> Acetaldehyde + Ammonia (R00749, EC 4.3.1.7). Catalysed by ethanolamine ammonia-lyase large subunit: WCP94_003787, WCP94_004158; ethanolamine utilization protein EutA: WCP94_004153.
